XMP biosynthesis via de novo pathway in Pseudoalteromonas caenipelagi

Class: Purine metabolism. Proteins placed by automatic annotation (unreviewed entries).

Sub-pathway: XMP from IMP
Step 1 of 1: IMP dehydrogenase (EC 1.1.1.205). Genes: guaB (HG263_13525, A0A849VFH2)
  IMP + NAD(+) + H2O = XMP + NADH + H(+) [RHEA:11708]
